Chorismate biosynthesis in Stenotrophomonas panacihumi

Class: Metabolic intermediate biosynthesis. Proteins placed by automatic annotation (unreviewed entries).

Sub-pathway: chorismate from D-erythrose 4-phosphate and phosphoenolpyruvate
Step 1 of 7: 3-deoxy-7-phosphoheptulonate synthase (EC 2.5.1.54). Genes: ARC20_08565 (A0A0R0ASJ5)
  D-erythrose 4-phosphate + phosphoenolpyruvate + H2O = 7-phospho-2-dehydro-3-deoxy-D-arabino-heptonate + phosphate [RHEA:14717]
Step 2 of 7: 3-dehydroquinate synthase (EC 4.2.3.4). Genes: aroB (ARC20_00330, A0A0R0AZB3)
  7-phospho-2-dehydro-3-deoxy-D-arabino-heptonate = 3-dehydroquinate + phosphate [RHEA:21968]
Step 3 of 7: 3-dehydroquinate dehydratase (EC 4.2.1.10). Genes: ARC20_06685 (A0A0R0ALC8), ARC20_06680 (A0A0R0ALJ4), aroQ (ARC20_08535, A0A0R0ASP4)
  3-dehydroquinate = 3-dehydroshikimate + H2O [RHEA:21096]
Step 4 of 7: shikimate dehydrogenase (NADP(+)) (EC 1.1.1.25). Genes: aroE (ARC20_01855, A0A0Q9ZZP5)
  shikimate + NADP(+) = 3-dehydroshikimate + NADPH + H(+) [RHEA:17737]
Step 5 of 7: shikimate kinase (EC 2.7.1.71). Genes: aroK (ARC20_00335, A0A0R0AN77)
  shikimate + ATP = 3-phosphoshikimate + ADP + H(+) [RHEA:13121]
Step 6 of 7: 3-phosphoshikimate 1-carboxyvinyltransferase (EC 2.5.1.19). Genes: aroA (ARC20_11695, A0A0R0AI23)
  3-phosphoshikimate + phosphoenolpyruvate = 5-O-(1-carboxyvinyl)-3-phosphoshikimate + phosphate [RHEA:21256]
Step 7 of 7: chorismate synthase (EC 4.2.3.5). Genes: aroC (ARC20_08270, A0A0R0AJL9)
  5-O-(1-carboxyvinyl)-3-phosphoshikimate = chorismate + phosphate [RHEA:21020]
